Ubiquinone biosynthesis in Novosphingobium resinovorum

Class: Cofactor biosynthesis. Proteins placed by automatic annotation (unreviewed entries).

Member: 4-hydroxybenzoate polyprenyltransferase (EC 2.5.1.39). Genes: ubiA (BES08_15885, A0A1D8A7L8)
  all-trans-octaprenyl diphosphate + 4-hydroxybenzoate = 4-hydroxy-3-(all-trans-octaprenyl)benzoate + diphosphate [RHEA:27782]
Member: 2-methoxy-6-polyprenyl-1,4-benzoquinol methylase (EC 2.1.1.201); demethylmenaquinone methyltransferase (EC 2.1.1.163). Genes: ubiE (BES08_10445, A0A031JX41)
  a 2-methoxy-6-(all-trans-polyprenyl)benzene-1,4-diol + S-adenosyl-L-methionine = a 5-methoxy-2-methyl-3-(all-trans-polyprenyl)benzene-1,4-diol + S-adenosyl-L-homocysteine + H(+) [RHEA:28286]
  a 2-demethylmenaquinol + S-adenosyl-L-methionine = a menaquinol + S-adenosyl-L-homocysteine + H(+) [RHEA:42640]
Member: 3-demethoxyubiquinol 3-hydroxylase (EC 1.14.99.60). Genes: coq7 (BES08_13890, A0A031JZ17)
  a 5-methoxy-2-methyl-3-(all-trans-polyprenyl)benzene-1,4-diol + AH2 + O2 = a 3-demethylubiquinol + A + H2O [RHEA:50908]
Other members. Genes: BES08_10440 (A0A031JX52), BES08_11165 (A0A1D8A550)
